One subsystem of EMBL GEMs Nitriliruptor alkaliphilus DSM 45188, a genome-scale metabolic model of Nitriliruptor alkaliphilus DSM 45188: 5 reactions and 3 genes.
The model file names no subsystems; reactions are grouped by the subsystem or pathway that their identifiers have in BiGG, VMH, KEGG or MetaCyc, so a group may be only a fragment of its pathway.

- Adenosine 5'-phosphosulfate + Reduced thioredoxin => AMP + 2 H+ + Sulfite + Oxidized thioredoxin in the cytosol. Adenosine 5'-phosphosulfate reductase; (EC 1.8.4.10), encoded by WP_052669923.1.
- 2 Reduced glutathione + Thiosulfate <=> Oxidized glutathione + Hydrogen sulfide + Sulfite in the cytosol. Thiosulfate Reductase (EC 2.8.1.3), no gene assigned.
- Reduced FMN + O2 + Taurine => Aminoacetaldehyde + FMN + H+ + H2O + Sulfite in the cytosol. FMNH2 dependent monooxygenase, encoded by WP_052669600.1.
- Aminoacetaldehyde + H2O + NAD+ => Glycine + 2 H+ + NADH in the cytosol. Aminoacetaldehyde oxidation, encoded by WP_052667131.1.
- 3 H2O + 3 NADP+ + Methanethiol <=> 4 H+ + Methanesulfonate + 3 NADPH in the cytosol. Metanesulfonate reductase  NADPH2 (EC 1.8.2.2), no gene assigned.

Genes: WP_052667131.1, WP_052669923.1, WP_052669600.1

Subsystem: Sulfur metabolism